Organism: Humulus lupulus
Source: PlantRegMap (part 1 of 2)
Method: promoter scan with the factor's binding motif, no further support

Genes with the motif in their promoter (2339):
HL.SW.v1.0.G000037, HL.SW.v1.0.G000060, HL.SW.v1.0.G000062, HL.SW.v1.0.G000071, HL.SW.v1.0.G000075, HL.SW.v1.0.G000088, HL.SW.v1.0.G000092, HL.SW.v1.0.G000093, HL.SW.v1.0.G000096, HL.SW.v1.0.G000113, HL.SW.v1.0.G000137, HL.SW.v1.0.G000151, HL.SW.v1.0.G000155, HL.SW.v1.0.G000163, HL.SW.v1.0.G000205, HL.SW.v1.0.G000234, HL.SW.v1.0.G000238, HL.SW.v1.0.G000252, HL.SW.v1.0.G000253, HL.SW.v1.0.G000288, HL.SW.v1.0.G000296, HL.SW.v1.0.G000307, HL.SW.v1.0.G000351, HL.SW.v1.0.G000357, HL.SW.v1.0.G000371,
HL.SW.v1.0.G000420, HL.SW.v1.0.G000423, HL.SW.v1.0.G000428, HL.SW.v1.0.G000431, HL.SW.v1.0.G000442, HL.SW.v1.0.G000463, HL.SW.v1.0.G000488, HL.SW.v1.0.G000517, HL.SW.v1.0.G000561, HL.SW.v1.0.G000570, HL.SW.v1.0.G000584, HL.SW.v1.0.G000586, HL.SW.v1.0.G000624, HL.SW.v1.0.G000643, HL.SW.v1.0.G000658, HL.SW.v1.0.G000678, HL.SW.v1.0.G000680, HL.SW.v1.0.G000691, HL.SW.v1.0.G000710, HL.SW.v1.0.G000721, HL.SW.v1.0.G000728, HL.SW.v1.0.G000751, HL.SW.v1.0.G000755, HL.SW.v1.0.G000822, HL.SW.v1.0.G000827,
HL.SW.v1.0.G000860, HL.SW.v1.0.G000894, HL.SW.v1.0.G000911, HL.SW.v1.0.G000972, HL.SW.v1.0.G000987, HL.SW.v1.0.G000995, HL.SW.v1.0.G001002, HL.SW.v1.0.G001004, HL.SW.v1.0.G001027, HL.SW.v1.0.G001067, HL.SW.v1.0.G001090, HL.SW.v1.0.G001117, HL.SW.v1.0.G001153, HL.SW.v1.0.G001169, HL.SW.v1.0.G001175, HL.SW.v1.0.G001224, HL.SW.v1.0.G001236, HL.SW.v1.0.G001277, HL.SW.v1.0.G001320, HL.SW.v1.0.G001339, HL.SW.v1.0.G001363, HL.SW.v1.0.G001396, HL.SW.v1.0.G001407, HL.SW.v1.0.G001435, HL.SW.v1.0.G001444,
HL.SW.v1.0.G001454, HL.SW.v1.0.G001490, HL.SW.v1.0.G001525, HL.SW.v1.0.G001557, HL.SW.v1.0.G001572, HL.SW.v1.0.G001574, HL.SW.v1.0.G001578, HL.SW.v1.0.G001621, HL.SW.v1.0.G001631, HL.SW.v1.0.G001632, HL.SW.v1.0.G001665, HL.SW.v1.0.G001666, HL.SW.v1.0.G001672, HL.SW.v1.0.G001708, HL.SW.v1.0.G001710, HL.SW.v1.0.G001716, HL.SW.v1.0.G001758, HL.SW.v1.0.G001768, HL.SW.v1.0.G001769, HL.SW.v1.0.G001796, HL.SW.v1.0.G001797, HL.SW.v1.0.G001841, HL.SW.v1.0.G001846, HL.SW.v1.0.G001850, HL.SW.v1.0.G001856,
HL.SW.v1.0.G001857, HL.SW.v1.0.G001881, HL.SW.v1.0.G001884, HL.SW.v1.0.G001888, HL.SW.v1.0.G001889, HL.SW.v1.0.G001899, HL.SW.v1.0.G001927, HL.SW.v1.0.G001930, HL.SW.v1.0.G001962, HL.SW.v1.0.G001972, HL.SW.v1.0.G001976, HL.SW.v1.0.G002010, HL.SW.v1.0.G002012, HL.SW.v1.0.G002028, HL.SW.v1.0.G002033, HL.SW.v1.0.G002146, HL.SW.v1.0.G002199, HL.SW.v1.0.G002216, HL.SW.v1.0.G002231, HL.SW.v1.0.G002232, HL.SW.v1.0.G002244, HL.SW.v1.0.G002289, HL.SW.v1.0.G002316, HL.SW.v1.0.G002317, HL.SW.v1.0.G002369,
HL.SW.v1.0.G002388, HL.SW.v1.0.G002399, HL.SW.v1.0.G002419, HL.SW.v1.0.G002424, HL.SW.v1.0.G002448, HL.SW.v1.0.G002487, HL.SW.v1.0.G002571, HL.SW.v1.0.G002574, HL.SW.v1.0.G002594, HL.SW.v1.0.G002608, HL.SW.v1.0.G002609, HL.SW.v1.0.G002611, HL.SW.v1.0.G002612, HL.SW.v1.0.G002618, HL.SW.v1.0.G002635, HL.SW.v1.0.G002647, HL.SW.v1.0.G002661, HL.SW.v1.0.G002669, HL.SW.v1.0.G002809, HL.SW.v1.0.G002811, HL.SW.v1.0.G002824, HL.SW.v1.0.G002867, HL.SW.v1.0.G002889, HL.SW.v1.0.G002897, HL.SW.v1.0.G002904,
HL.SW.v1.0.G002943, HL.SW.v1.0.G002947, HL.SW.v1.0.G002985, HL.SW.v1.0.G003009, HL.SW.v1.0.G003062, HL.SW.v1.0.G003070, HL.SW.v1.0.G003113, HL.SW.v1.0.G003117, HL.SW.v1.0.G003121, HL.SW.v1.0.G003139, HL.SW.v1.0.G003168, HL.SW.v1.0.G003189, HL.SW.v1.0.G003191, HL.SW.v1.0.G003198, HL.SW.v1.0.G003236, HL.SW.v1.0.G003254, HL.SW.v1.0.G003267, HL.SW.v1.0.G003273, HL.SW.v1.0.G003280, HL.SW.v1.0.G003287, HL.SW.v1.0.G003304, HL.SW.v1.0.G003337, HL.SW.v1.0.G003339, HL.SW.v1.0.G003346, HL.SW.v1.0.G003365,
HL.SW.v1.0.G003374, HL.SW.v1.0.G003378, HL.SW.v1.0.G003386, HL.SW.v1.0.G003406, HL.SW.v1.0.G003412, HL.SW.v1.0.G003444, HL.SW.v1.0.G003487, HL.SW.v1.0.G003545, HL.SW.v1.0.G003560, HL.SW.v1.0.G003579, HL.SW.v1.0.G003582, HL.SW.v1.0.G003647, HL.SW.v1.0.G003651, HL.SW.v1.0.G003678, HL.SW.v1.0.G003680, HL.SW.v1.0.G003684, HL.SW.v1.0.G003711, HL.SW.v1.0.G003714, HL.SW.v1.0.G003715, HL.SW.v1.0.G003724, HL.SW.v1.0.G003734, HL.SW.v1.0.G003750, HL.SW.v1.0.G003758, HL.SW.v1.0.G003763, HL.SW.v1.0.G003772,
HL.SW.v1.0.G003774, HL.SW.v1.0.G003780, HL.SW.v1.0.G003789, HL.SW.v1.0.G003798, HL.SW.v1.0.G003800, HL.SW.v1.0.G003873, HL.SW.v1.0.G003883, HL.SW.v1.0.G003885, HL.SW.v1.0.G003886, HL.SW.v1.0.G003952, HL.SW.v1.0.G003980, HL.SW.v1.0.G003983, HL.SW.v1.0.G004026, HL.SW.v1.0.G004029, HL.SW.v1.0.G004032, HL.SW.v1.0.G004033, HL.SW.v1.0.G004045, HL.SW.v1.0.G004063, HL.SW.v1.0.G004110, HL.SW.v1.0.G004121, HL.SW.v1.0.G004151, HL.SW.v1.0.G004153, HL.SW.v1.0.G004185, HL.SW.v1.0.G004214, HL.SW.v1.0.G004236,
HL.SW.v1.0.G004249, HL.SW.v1.0.G004252, HL.SW.v1.0.G004260, HL.SW.v1.0.G004281, HL.SW.v1.0.G004289, HL.SW.v1.0.G004307, HL.SW.v1.0.G004359, HL.SW.v1.0.G004366, HL.SW.v1.0.G004391, HL.SW.v1.0.G004396, HL.SW.v1.0.G004403, HL.SW.v1.0.G004433, HL.SW.v1.0.G004434, HL.SW.v1.0.G004438, HL.SW.v1.0.G004463, HL.SW.v1.0.G004522, HL.SW.v1.0.G004546, HL.SW.v1.0.G004599, HL.SW.v1.0.G004622, HL.SW.v1.0.G004673, HL.SW.v1.0.G004684, HL.SW.v1.0.G004689, HL.SW.v1.0.G004703, HL.SW.v1.0.G004719, HL.SW.v1.0.G004740,
HL.SW.v1.0.G004741, HL.SW.v1.0.G004822, HL.SW.v1.0.G004826, HL.SW.v1.0.G004832, HL.SW.v1.0.G004834, HL.SW.v1.0.G004885, HL.SW.v1.0.G004945, HL.SW.v1.0.G004979, HL.SW.v1.0.G004983, HL.SW.v1.0.G004987, HL.SW.v1.0.G005054, HL.SW.v1.0.G005062, HL.SW.v1.0.G005108, HL.SW.v1.0.G005111, HL.SW.v1.0.G005139, HL.SW.v1.0.G005177, HL.SW.v1.0.G005185, HL.SW.v1.0.G005202, HL.SW.v1.0.G005233, HL.SW.v1.0.G005278, HL.SW.v1.0.G005315, HL.SW.v1.0.G005323, HL.SW.v1.0.G005327, HL.SW.v1.0.G005328, HL.SW.v1.0.G005361,
HL.SW.v1.0.G005382, HL.SW.v1.0.G005395, HL.SW.v1.0.G005410, HL.SW.v1.0.G005411, HL.SW.v1.0.G005436, HL.SW.v1.0.G005453, HL.SW.v1.0.G005460, HL.SW.v1.0.G005465, HL.SW.v1.0.G005484, HL.SW.v1.0.G005493, HL.SW.v1.0.G005593, HL.SW.v1.0.G005601, HL.SW.v1.0.G005611, HL.SW.v1.0.G005636, HL.SW.v1.0.G005642, HL.SW.v1.0.G005669, HL.SW.v1.0.G005694, HL.SW.v1.0.G005696, HL.SW.v1.0.G005706, HL.SW.v1.0.G005717, HL.SW.v1.0.G005747, HL.SW.v1.0.G005748, HL.SW.v1.0.G005766, HL.SW.v1.0.G005801, HL.SW.v1.0.G005803,
HL.SW.v1.0.G005805, HL.SW.v1.0.G005812, HL.SW.v1.0.G005821, HL.SW.v1.0.G005848, HL.SW.v1.0.G005865, HL.SW.v1.0.G005892, HL.SW.v1.0.G005919, HL.SW.v1.0.G005935, HL.SW.v1.0.G005974, HL.SW.v1.0.G005985, HL.SW.v1.0.G005990, HL.SW.v1.0.G005995, HL.SW.v1.0.G006064, HL.SW.v1.0.G006067, HL.SW.v1.0.G006071, HL.SW.v1.0.G006099, HL.SW.v1.0.G006115, HL.SW.v1.0.G006123, HL.SW.v1.0.G006128, HL.SW.v1.0.G006129, HL.SW.v1.0.G006156, HL.SW.v1.0.G006161, HL.SW.v1.0.G006174, HL.SW.v1.0.G006189, HL.SW.v1.0.G006229,
HL.SW.v1.0.G006250, HL.SW.v1.0.G006270, HL.SW.v1.0.G006289, HL.SW.v1.0.G006354, HL.SW.v1.0.G006355, HL.SW.v1.0.G006371, HL.SW.v1.0.G006388, HL.SW.v1.0.G006393, HL.SW.v1.0.G006406, HL.SW.v1.0.G006422, HL.SW.v1.0.G006467, HL.SW.v1.0.G006507, HL.SW.v1.0.G006510, HL.SW.v1.0.G006558, HL.SW.v1.0.G006568, HL.SW.v1.0.G006631, HL.SW.v1.0.G006635, HL.SW.v1.0.G006650, HL.SW.v1.0.G006671, HL.SW.v1.0.G006682, HL.SW.v1.0.G006684, HL.SW.v1.0.G006687, HL.SW.v1.0.G006699, HL.SW.v1.0.G006705, HL.SW.v1.0.G006760,
HL.SW.v1.0.G006764, HL.SW.v1.0.G006795, HL.SW.v1.0.G006799, HL.SW.v1.0.G006824, HL.SW.v1.0.G006840, HL.SW.v1.0.G006841, HL.SW.v1.0.G006847, HL.SW.v1.0.G006884, HL.SW.v1.0.G006888, HL.SW.v1.0.G006901, HL.SW.v1.0.G006905, HL.SW.v1.0.G006917, HL.SW.v1.0.G006968, HL.SW.v1.0.G006975, HL.SW.v1.0.G007006, HL.SW.v1.0.G007030, HL.SW.v1.0.G007083, HL.SW.v1.0.G007111, HL.SW.v1.0.G007123, HL.SW.v1.0.G007159, HL.SW.v1.0.G007165, HL.SW.v1.0.G007181, HL.SW.v1.0.G007254, HL.SW.v1.0.G007255, HL.SW.v1.0.G007268,
HL.SW.v1.0.G007274, HL.SW.v1.0.G007285, HL.SW.v1.0.G007312, HL.SW.v1.0.G007317, HL.SW.v1.0.G007324, HL.SW.v1.0.G007371, HL.SW.v1.0.G007384, HL.SW.v1.0.G007408, HL.SW.v1.0.G007448, HL.SW.v1.0.G007473, HL.SW.v1.0.G007474, HL.SW.v1.0.G007476, HL.SW.v1.0.G007524, HL.SW.v1.0.G007534, HL.SW.v1.0.G007545, HL.SW.v1.0.G007562, HL.SW.v1.0.G007571, HL.SW.v1.0.G007574, HL.SW.v1.0.G007577, HL.SW.v1.0.G007583, HL.SW.v1.0.G007605, HL.SW.v1.0.G007607, HL.SW.v1.0.G007656, HL.SW.v1.0.G007675, HL.SW.v1.0.G007703,
HL.SW.v1.0.G007708, HL.SW.v1.0.G007737, HL.SW.v1.0.G007740, HL.SW.v1.0.G007741, HL.SW.v1.0.G007762, HL.SW.v1.0.G007771, HL.SW.v1.0.G007775, HL.SW.v1.0.G007840, HL.SW.v1.0.G007881, HL.SW.v1.0.G007890, HL.SW.v1.0.G007939, HL.SW.v1.0.G007956, HL.SW.v1.0.G008072, HL.SW.v1.0.G008115, HL.SW.v1.0.G008118, HL.SW.v1.0.G008132, HL.SW.v1.0.G008153, HL.SW.v1.0.G008168, HL.SW.v1.0.G008203, HL.SW.v1.0.G008221, HL.SW.v1.0.G008222, HL.SW.v1.0.G008235, HL.SW.v1.0.G008237, HL.SW.v1.0.G008283, HL.SW.v1.0.G008285,
HL.SW.v1.0.G008321, HL.SW.v1.0.G008368, HL.SW.v1.0.G008400, HL.SW.v1.0.G008411, HL.SW.v1.0.G008420, HL.SW.v1.0.G008445, HL.SW.v1.0.G008471, HL.SW.v1.0.G008478, HL.SW.v1.0.G008490, HL.SW.v1.0.G008510, HL.SW.v1.0.G008599, HL.SW.v1.0.G008616, HL.SW.v1.0.G008622, HL.SW.v1.0.G008667, HL.SW.v1.0.G008705, HL.SW.v1.0.G008708, HL.SW.v1.0.G008728, HL.SW.v1.0.G008754, HL.SW.v1.0.G008759, HL.SW.v1.0.G008788, HL.SW.v1.0.G008800, HL.SW.v1.0.G008801, HL.SW.v1.0.G008816, HL.SW.v1.0.G008892, HL.SW.v1.0.G008897,
HL.SW.v1.0.G008910, HL.SW.v1.0.G008911, HL.SW.v1.0.G008912, HL.SW.v1.0.G008924, HL.SW.v1.0.G008943, HL.SW.v1.0.G008944, HL.SW.v1.0.G008954, HL.SW.v1.0.G008961, HL.SW.v1.0.G009050, HL.SW.v1.0.G009053, HL.SW.v1.0.G009057, HL.SW.v1.0.G009066, HL.SW.v1.0.G009067, HL.SW.v1.0.G009071, HL.SW.v1.0.G009107, HL.SW.v1.0.G009118, HL.SW.v1.0.G009134, HL.SW.v1.0.G009147, HL.SW.v1.0.G009165, HL.SW.v1.0.G009176, HL.SW.v1.0.G009186, HL.SW.v1.0.G009223, HL.SW.v1.0.G009229, HL.SW.v1.0.G009249, HL.SW.v1.0.G009250,
HL.SW.v1.0.G009253, HL.SW.v1.0.G009266, HL.SW.v1.0.G009329, HL.SW.v1.0.G009360, HL.SW.v1.0.G009361, HL.SW.v1.0.G009391, HL.SW.v1.0.G009437, HL.SW.v1.0.G009438, HL.SW.v1.0.G009447, HL.SW.v1.0.G009457, HL.SW.v1.0.G009471, HL.SW.v1.0.G009501, HL.SW.v1.0.G009534, HL.SW.v1.0.G009559, HL.SW.v1.0.G009568, HL.SW.v1.0.G009603, HL.SW.v1.0.G009613, HL.SW.v1.0.G009618, HL.SW.v1.0.G009662, HL.SW.v1.0.G009700, HL.SW.v1.0.G009735, HL.SW.v1.0.G009743, HL.SW.v1.0.G009748, HL.SW.v1.0.G009812, HL.SW.v1.0.G009819,
HL.SW.v1.0.G009890, HL.SW.v1.0.G009892, HL.SW.v1.0.G009902, HL.SW.v1.0.G009907, HL.SW.v1.0.G009913, HL.SW.v1.0.G009931, HL.SW.v1.0.G009936, HL.SW.v1.0.G009959, HL.SW.v1.0.G009963, HL.SW.v1.0.G009968, HL.SW.v1.0.G009999, HL.SW.v1.0.G010026, HL.SW.v1.0.G010045, HL.SW.v1.0.G010058, HL.SW.v1.0.G010065, HL.SW.v1.0.G010092, HL.SW.v1.0.G010103, HL.SW.v1.0.G010125, HL.SW.v1.0.G010131, HL.SW.v1.0.G010148, HL.SW.v1.0.G010154, HL.SW.v1.0.G010177, HL.SW.v1.0.G010189, HL.SW.v1.0.G010233, HL.SW.v1.0.G010241,
HL.SW.v1.0.G010282, HL.SW.v1.0.G010285, HL.SW.v1.0.G010301, HL.SW.v1.0.G010303, HL.SW.v1.0.G010311, HL.SW.v1.0.G010331, HL.SW.v1.0.G010359, HL.SW.v1.0.G010362, HL.SW.v1.0.G010391, HL.SW.v1.0.G010400, HL.SW.v1.0.G010411, HL.SW.v1.0.G010432, HL.SW.v1.0.G010459, HL.SW.v1.0.G010460, HL.SW.v1.0.G010485, HL.SW.v1.0.G010511, HL.SW.v1.0.G010555, HL.SW.v1.0.G010575, HL.SW.v1.0.G010593, HL.SW.v1.0.G010594, HL.SW.v1.0.G010595, HL.SW.v1.0.G010597, HL.SW.v1.0.G010627, HL.SW.v1.0.G010640, HL.SW.v1.0.G010653,
HL.SW.v1.0.G010659, HL.SW.v1.0.G010676, HL.SW.v1.0.G010743, HL.SW.v1.0.G010769, HL.SW.v1.0.G010781, HL.SW.v1.0.G010807, HL.SW.v1.0.G010822, HL.SW.v1.0.G010871, HL.SW.v1.0.G010902, HL.SW.v1.0.G010905, HL.SW.v1.0.G010952, HL.SW.v1.0.G010955, HL.SW.v1.0.G011034, HL.SW.v1.0.G011048, HL.SW.v1.0.G011065, HL.SW.v1.0.G011070, HL.SW.v1.0.G011086, HL.SW.v1.0.G011128, HL.SW.v1.0.G011139, HL.SW.v1.0.G011145, HL.SW.v1.0.G011146, HL.SW.v1.0.G011149, HL.SW.v1.0.G011155, HL.SW.v1.0.G011174, HL.SW.v1.0.G011225,
HL.SW.v1.0.G011231, HL.SW.v1.0.G011236, HL.SW.v1.0.G011237, HL.SW.v1.0.G011244, HL.SW.v1.0.G011270, HL.SW.v1.0.G011277, HL.SW.v1.0.G011294, HL.SW.v1.0.G011362, HL.SW.v1.0.G011419, HL.SW.v1.0.G011428, HL.SW.v1.0.G011436, HL.SW.v1.0.G011457, HL.SW.v1.0.G011459, HL.SW.v1.0.G011463, HL.SW.v1.0.G011471, HL.SW.v1.0.G011485, HL.SW.v1.0.G011493, HL.SW.v1.0.G011496, HL.SW.v1.0.G011538, HL.SW.v1.0.G011552, HL.SW.v1.0.G011554, HL.SW.v1.0.G011589, HL.SW.v1.0.G011606, HL.SW.v1.0.G011609, HL.SW.v1.0.G011629,
HL.SW.v1.0.G011634, HL.SW.v1.0.G011641, HL.SW.v1.0.G011693, HL.SW.v1.0.G011713, HL.SW.v1.0.G011726, HL.SW.v1.0.G011808, HL.SW.v1.0.G011829, HL.SW.v1.0.G011838, HL.SW.v1.0.G011869, HL.SW.v1.0.G011881, HL.SW.v1.0.G011882, HL.SW.v1.0.G011907, HL.SW.v1.0.G011932, HL.SW.v1.0.G011950, HL.SW.v1.0.G011957, HL.SW.v1.0.G011958, HL.SW.v1.0.G012026, HL.SW.v1.0.G012031, HL.SW.v1.0.G012034, HL.SW.v1.0.G012035, HL.SW.v1.0.G012050, HL.SW.v1.0.G012084, HL.SW.v1.0.G012087, HL.SW.v1.0.G012148, HL.SW.v1.0.G012163,
HL.SW.v1.0.G012175, HL.SW.v1.0.G012213, HL.SW.v1.0.G012222, HL.SW.v1.0.G012230, HL.SW.v1.0.G012244, HL.SW.v1.0.G012245, HL.SW.v1.0.G012254, HL.SW.v1.0.G012273, HL.SW.v1.0.G012281, HL.SW.v1.0.G012300, HL.SW.v1.0.G012301, HL.SW.v1.0.G012316, HL.SW.v1.0.G012357, HL.SW.v1.0.G012358, HL.SW.v1.0.G012393, HL.SW.v1.0.G012395, HL.SW.v1.0.G012420, HL.SW.v1.0.G012443, HL.SW.v1.0.G012463, HL.SW.v1.0.G012530, HL.SW.v1.0.G012547, HL.SW.v1.0.G012549, HL.SW.v1.0.G012556, HL.SW.v1.0.G012563, HL.SW.v1.0.G012590,
HL.SW.v1.0.G012635, HL.SW.v1.0.G012639, HL.SW.v1.0.G012645, HL.SW.v1.0.G012648, HL.SW.v1.0.G012724, HL.SW.v1.0.G012728, HL.SW.v1.0.G012755, HL.SW.v1.0.G012784, HL.SW.v1.0.G012785, HL.SW.v1.0.G012789, HL.SW.v1.0.G012818, HL.SW.v1.0.G012830, HL.SW.v1.0.G012835, HL.SW.v1.0.G012846, HL.SW.v1.0.G012847, HL.SW.v1.0.G012863, HL.SW.v1.0.G012868, HL.SW.v1.0.G012920, HL.SW.v1.0.G012930, HL.SW.v1.0.G012938, HL.SW.v1.0.G012962, HL.SW.v1.0.G012968, HL.SW.v1.0.G012979, HL.SW.v1.0.G012980, HL.SW.v1.0.G012989,
HL.SW.v1.0.G013021, HL.SW.v1.0.G013095, HL.SW.v1.0.G013097, HL.SW.v1.0.G013100, HL.SW.v1.0.G013125, HL.SW.v1.0.G013126, HL.SW.v1.0.G013129, HL.SW.v1.0.G013139, HL.SW.v1.0.G013161, HL.SW.v1.0.G013206, HL.SW.v1.0.G013208, HL.SW.v1.0.G013212, HL.SW.v1.0.G013213, HL.SW.v1.0.G013214, HL.SW.v1.0.G013215, HL.SW.v1.0.G013226, HL.SW.v1.0.G013236, HL.SW.v1.0.G013242, HL.SW.v1.0.G013263, HL.SW.v1.0.G013284, HL.SW.v1.0.G013292, HL.SW.v1.0.G013312, HL.SW.v1.0.G013348, HL.SW.v1.0.G013381, HL.SW.v1.0.G013408,
HL.SW.v1.0.G013420, HL.SW.v1.0.G013458, HL.SW.v1.0.G013464, HL.SW.v1.0.G013469, HL.SW.v1.0.G013476, HL.SW.v1.0.G013478, HL.SW.v1.0.G013480, HL.SW.v1.0.G013486, HL.SW.v1.0.G013489, HL.SW.v1.0.G013555, HL.SW.v1.0.G013593, HL.SW.v1.0.G013629, HL.SW.v1.0.G013633, HL.SW.v1.0.G013643, HL.SW.v1.0.G013644, HL.SW.v1.0.G013646, HL.SW.v1.0.G013652, HL.SW.v1.0.G013669, HL.SW.v1.0.G013677, HL.SW.v1.0.G013690, HL.SW.v1.0.G013723, HL.SW.v1.0.G013725, HL.SW.v1.0.G013783, HL.SW.v1.0.G013798, HL.SW.v1.0.G013885,
HL.SW.v1.0.G013892, HL.SW.v1.0.G013893, HL.SW.v1.0.G013933, HL.SW.v1.0.G013934, HL.SW.v1.0.G013940, HL.SW.v1.0.G013950, HL.SW.v1.0.G013974, HL.SW.v1.0.G013976, HL.SW.v1.0.G013984, HL.SW.v1.0.G013998, HL.SW.v1.0.G014059, HL.SW.v1.0.G014107, HL.SW.v1.0.G014109, HL.SW.v1.0.G014111, HL.SW.v1.0.G014130, HL.SW.v1.0.G014160, HL.SW.v1.0.G014188, HL.SW.v1.0.G014196, HL.SW.v1.0.G014201, HL.SW.v1.0.G014202, HL.SW.v1.0.G014224, HL.SW.v1.0.G014238, HL.SW.v1.0.G014249, HL.SW.v1.0.G014277, HL.SW.v1.0.G014278,
HL.SW.v1.0.G014323, HL.SW.v1.0.G014344, HL.SW.v1.0.G014355, HL.SW.v1.0.G014375, HL.SW.v1.0.G014377, HL.SW.v1.0.G014411, HL.SW.v1.0.G014416, HL.SW.v1.0.G014448, HL.SW.v1.0.G014457, HL.SW.v1.0.G014464, HL.SW.v1.0.G014465, HL.SW.v1.0.G014473, HL.SW.v1.0.G014484, HL.SW.v1.0.G014552, HL.SW.v1.0.G014588, HL.SW.v1.0.G014595, HL.SW.v1.0.G014599, HL.SW.v1.0.G014620, HL.SW.v1.0.G014636, HL.SW.v1.0.G014637, HL.SW.v1.0.G014687, HL.SW.v1.0.G014711, HL.SW.v1.0.G014713, HL.SW.v1.0.G014745, HL.SW.v1.0.G014753,
HL.SW.v1.0.G014754, HL.SW.v1.0.G014779, HL.SW.v1.0.G014788, HL.SW.v1.0.G014809, HL.SW.v1.0.G014810, HL.SW.v1.0.G014822, HL.SW.v1.0.G014844, HL.SW.v1.0.G014859, HL.SW.v1.0.G014889, HL.SW.v1.0.G014898, HL.SW.v1.0.G014902, HL.SW.v1.0.G014922, HL.SW.v1.0.G014994, HL.SW.v1.0.G015000, HL.SW.v1.0.G015019, HL.SW.v1.0.G015028, HL.SW.v1.0.G015080, HL.SW.v1.0.G015126, HL.SW.v1.0.G015147, HL.SW.v1.0.G015155, HL.SW.v1.0.G015174, HL.SW.v1.0.G015200, HL.SW.v1.0.G015219, HL.SW.v1.0.G015225, HL.SW.v1.0.G015256,
HL.SW.v1.0.G015270, HL.SW.v1.0.G015304, HL.SW.v1.0.G015307, HL.SW.v1.0.G015317, HL.SW.v1.0.G015330, HL.SW.v1.0.G015331, HL.SW.v1.0.G015383, HL.SW.v1.0.G015384, HL.SW.v1.0.G015393, HL.SW.v1.0.G015408, HL.SW.v1.0.G015453, HL.SW.v1.0.G015546, HL.SW.v1.0.G015551, HL.SW.v1.0.G015565, HL.SW.v1.0.G015581, HL.SW.v1.0.G015584, HL.SW.v1.0.G015586, HL.SW.v1.0.G015601, HL.SW.v1.0.G015616, HL.SW.v1.0.G015626, HL.SW.v1.0.G015627, HL.SW.v1.0.G015677, HL.SW.v1.0.G015683, HL.SW.v1.0.G015692, HL.SW.v1.0.G015741,
HL.SW.v1.0.G015746, HL.SW.v1.0.G015763, HL.SW.v1.0.G015779, HL.SW.v1.0.G015783, HL.SW.v1.0.G015926, HL.SW.v1.0.G015938, HL.SW.v1.0.G015983, HL.SW.v1.0.G015984, HL.SW.v1.0.G015985, HL.SW.v1.0.G016005, HL.SW.v1.0.G016051, HL.SW.v1.0.G016080, HL.SW.v1.0.G016113, HL.SW.v1.0.G016177, HL.SW.v1.0.G016213, HL.SW.v1.0.G016243, HL.SW.v1.0.G016254, HL.SW.v1.0.G016283, HL.SW.v1.0.G016299, HL.SW.v1.0.G016316, HL.SW.v1.0.G016333, HL.SW.v1.0.G016334, HL.SW.v1.0.G016337, HL.SW.v1.0.G016349, HL.SW.v1.0.G016360,
HL.SW.v1.0.G016361, HL.SW.v1.0.G016363, HL.SW.v1.0.G016407, HL.SW.v1.0.G016418, HL.SW.v1.0.G016427, HL.SW.v1.0.G016428, HL.SW.v1.0.G016432, HL.SW.v1.0.G016449, HL.SW.v1.0.G016454, HL.SW.v1.0.G016459, HL.SW.v1.0.G016491, HL.SW.v1.0.G016502, HL.SW.v1.0.G016519, HL.SW.v1.0.G016540, HL.SW.v1.0.G016545, HL.SW.v1.0.G016556, HL.SW.v1.0.G016631, HL.SW.v1.0.G016639, HL.SW.v1.0.G016646, HL.SW.v1.0.G016677, HL.SW.v1.0.G016678, HL.SW.v1.0.G016695, HL.SW.v1.0.G016713, HL.SW.v1.0.G016777, HL.SW.v1.0.G016823,
HL.SW.v1.0.G016845, HL.SW.v1.0.G016930, HL.SW.v1.0.G016937, HL.SW.v1.0.G017029, HL.SW.v1.0.G017035, HL.SW.v1.0.G017041, HL.SW.v1.0.G017051, HL.SW.v1.0.G017078, HL.SW.v1.0.G017084, HL.SW.v1.0.G017092, HL.SW.v1.0.G017120, HL.SW.v1.0.G017122, HL.SW.v1.0.G017129, HL.SW.v1.0.G017133, HL.SW.v1.0.G017137, HL.SW.v1.0.G017161, HL.SW.v1.0.G017164, HL.SW.v1.0.G017195, HL.SW.v1.0.G017203, HL.SW.v1.0.G017245, HL.SW.v1.0.G017254, HL.SW.v1.0.G017260, HL.SW.v1.0.G017298, HL.SW.v1.0.G017303, HL.SW.v1.0.G017322,
HL.SW.v1.0.G017328, HL.SW.v1.0.G017342, HL.SW.v1.0.G017412, HL.SW.v1.0.G017420, HL.SW.v1.0.G017483, HL.SW.v1.0.G017508, HL.SW.v1.0.G017538, HL.SW.v1.0.G017540, HL.SW.v1.0.G017548, HL.SW.v1.0.G017551, HL.SW.v1.0.G017552, HL.SW.v1.0.G017556, HL.SW.v1.0.G017558, HL.SW.v1.0.G017559, HL.SW.v1.0.G017561, HL.SW.v1.0.G017616, HL.SW.v1.0.G017617, HL.SW.v1.0.G017686, HL.SW.v1.0.G017690, HL.SW.v1.0.G017724, HL.SW.v1.0.G017768, HL.SW.v1.0.G017776, HL.SW.v1.0.G017781, HL.SW.v1.0.G017816, HL.SW.v1.0.G017826,
HL.SW.v1.0.G017834, HL.SW.v1.0.G017835, HL.SW.v1.0.G017913, HL.SW.v1.0.G017956, HL.SW.v1.0.G017988, HL.SW.v1.0.G017994, HL.SW.v1.0.G018037, HL.SW.v1.0.G018049, HL.SW.v1.0.G018051, HL.SW.v1.0.G018055, HL.SW.v1.0.G018078, HL.SW.v1.0.G018082, HL.SW.v1.0.G018087, HL.SW.v1.0.G018100, HL.SW.v1.0.G018136, HL.SW.v1.0.G018161, HL.SW.v1.0.G018193, HL.SW.v1.0.G018200, HL.SW.v1.0.G018216, HL.SW.v1.0.G018220, HL.SW.v1.0.G018242, HL.SW.v1.0.G018271, HL.SW.v1.0.G018274, HL.SW.v1.0.G018275, HL.SW.v1.0.G018286,
HL.SW.v1.0.G018289, HL.SW.v1.0.G018292, HL.SW.v1.0.G018297, HL.SW.v1.0.G018309, HL.SW.v1.0.G018392, HL.SW.v1.0.G018395, HL.SW.v1.0.G018404, HL.SW.v1.0.G018406, HL.SW.v1.0.G018425, HL.SW.v1.0.G018433, HL.SW.v1.0.G018459, HL.SW.v1.0.G018525, HL.SW.v1.0.G018527, HL.SW.v1.0.G018616, HL.SW.v1.0.G018618, HL.SW.v1.0.G018624, HL.SW.v1.0.G018639, HL.SW.v1.0.G018710, HL.SW.v1.0.G018729, HL.SW.v1.0.G018743, HL.SW.v1.0.G018765, HL.SW.v1.0.G018840, HL.SW.v1.0.G018872, HL.SW.v1.0.G018917, HL.SW.v1.0.G018979,
HL.SW.v1.0.G018983, HL.SW.v1.0.G018997, HL.SW.v1.0.G019034, HL.SW.v1.0.G019071, HL.SW.v1.0.G019100, HL.SW.v1.0.G019149, HL.SW.v1.0.G019176, HL.SW.v1.0.G019207, HL.SW.v1.0.G019221, HL.SW.v1.0.G019234, HL.SW.v1.0.G019249, HL.SW.v1.0.G019268, HL.SW.v1.0.G019324, HL.SW.v1.0.G019403, HL.SW.v1.0.G019404, HL.SW.v1.0.G019442, HL.SW.v1.0.G019490, HL.SW.v1.0.G019512, HL.SW.v1.0.G019522, HL.SW.v1.0.G019528, HL.SW.v1.0.G019574, HL.SW.v1.0.G019597, HL.SW.v1.0.G019598, HL.SW.v1.0.G019599, HL.SW.v1.0.G019622,
HL.SW.v1.0.G019624, HL.SW.v1.0.G019648, HL.SW.v1.0.G019678, HL.SW.v1.0.G019710, HL.SW.v1.0.G019781, HL.SW.v1.0.G019784, HL.SW.v1.0.G019809, HL.SW.v1.0.G019837, HL.SW.v1.0.G019840, HL.SW.v1.0.G019923, HL.SW.v1.0.G019930, HL.SW.v1.0.G019932, HL.SW.v1.0.G019951, HL.SW.v1.0.G019957, HL.SW.v1.0.G019984, HL.SW.v1.0.G019995, HL.SW.v1.0.G020000, HL.SW.v1.0.G020007, HL.SW.v1.0.G020040, HL.SW.v1.0.G020060, HL.SW.v1.0.G020063, HL.SW.v1.0.G020075, HL.SW.v1.0.G020079, HL.SW.v1.0.G020102, HL.SW.v1.0.G020119,
HL.SW.v1.0.G020122, HL.SW.v1.0.G020144, HL.SW.v1.0.G020184, HL.SW.v1.0.G020197, HL.SW.v1.0.G020199, HL.SW.v1.0.G020215, HL.SW.v1.0.G020231, HL.SW.v1.0.G020241, HL.SW.v1.0.G020253, HL.SW.v1.0.G020300, HL.SW.v1.0.G020349, HL.SW.v1.0.G020381, HL.SW.v1.0.G020427, HL.SW.v1.0.G020429, HL.SW.v1.0.G020463, HL.SW.v1.0.G020467, HL.SW.v1.0.G020470, HL.SW.v1.0.G020496, HL.SW.v1.0.G020599, HL.SW.v1.0.G020650, HL.SW.v1.0.G020657, HL.SW.v1.0.G020704, HL.SW.v1.0.G020721, HL.SW.v1.0.G020739, HL.SW.v1.0.G020742,
HL.SW.v1.0.G020758, HL.SW.v1.0.G020778, HL.SW.v1.0.G020789, HL.SW.v1.0.G020790, HL.SW.v1.0.G020802, HL.SW.v1.0.G020819, HL.SW.v1.0.G020828, HL.SW.v1.0.G020854, HL.SW.v1.0.G020887, HL.SW.v1.0.G020911, HL.SW.v1.0.G020921, HL.SW.v1.0.G020948, HL.SW.v1.0.G020952, HL.SW.v1.0.G020953, HL.SW.v1.0.G020956, HL.SW.v1.0.G020963, HL.SW.v1.0.G021009, HL.SW.v1.0.G021027, HL.SW.v1.0.G021034, HL.SW.v1.0.G021039, HL.SW.v1.0.G021052, HL.SW.v1.0.G021062, HL.SW.v1.0.G021079, HL.SW.v1.0.G021084, HL.SW.v1.0.G021090,
HL.SW.v1.0.G021102, HL.SW.v1.0.G021104, HL.SW.v1.0.G021114, HL.SW.v1.0.G021124, HL.SW.v1.0.G021180, HL.SW.v1.0.G021299, HL.SW.v1.0.G021307, HL.SW.v1.0.G021311, HL.SW.v1.0.G021337, HL.SW.v1.0.G021341, HL.SW.v1.0.G021359, HL.SW.v1.0.G021367, HL.SW.v1.0.G021386, HL.SW.v1.0.G021396, HL.SW.v1.0.G021411, HL.SW.v1.0.G021425, HL.SW.v1.0.G021457, HL.SW.v1.0.G021461, HL.SW.v1.0.G021496, HL.SW.v1.0.G021500, HL.SW.v1.0.G021522, HL.SW.v1.0.G021544, HL.SW.v1.0.G021571, HL.SW.v1.0.G021575, HL.SW.v1.0.G021595,
HL.SW.v1.0.G021608, HL.SW.v1.0.G021700, HL.SW.v1.0.G021703, HL.SW.v1.0.G021708, HL.SW.v1.0.G021713, HL.SW.v1.0.G021718, HL.SW.v1.0.G021719, HL.SW.v1.0.G021749, HL.SW.v1.0.G021754, HL.SW.v1.0.G021758, HL.SW.v1.0.G021773, HL.SW.v1.0.G021801, HL.SW.v1.0.G021808, HL.SW.v1.0.G021816, HL.SW.v1.0.G021820, HL.SW.v1.0.G021829, HL.SW.v1.0.G021843, HL.SW.v1.0.G021846, HL.SW.v1.0.G021863, HL.SW.v1.0.G021869, HL.SW.v1.0.G021924, HL.SW.v1.0.G021958, HL.SW.v1.0.G021961, HL.SW.v1.0.G021989, HL.SW.v1.0.G022063,
HL.SW.v1.0.G022077, HL.SW.v1.0.G022087, HL.SW.v1.0.G022089, HL.SW.v1.0.G022090, HL.SW.v1.0.G022091, HL.SW.v1.0.G022199, HL.SW.v1.0.G022230, HL.SW.v1.0.G022247, HL.SW.v1.0.G022265, HL.SW.v1.0.G022268, HL.SW.v1.0.G022289, HL.SW.v1.0.G022294, HL.SW.v1.0.G022320, HL.SW.v1.0.G022340, HL.SW.v1.0.G022344, HL.SW.v1.0.G022348, HL.SW.v1.0.G022354, HL.SW.v1.0.G022384, HL.SW.v1.0.G022390, HL.SW.v1.0.G022423, HL.SW.v1.0.G022449, HL.SW.v1.0.G022477, HL.SW.v1.0.G022505, HL.SW.v1.0.G022510, HL.SW.v1.0.G022536,
HL.SW.v1.0.G022547, HL.SW.v1.0.G022571, HL.SW.v1.0.G022592, HL.SW.v1.0.G022609, HL.SW.v1.0.G022611, HL.SW.v1.0.G022625, HL.SW.v1.0.G022650, HL.SW.v1.0.G022707, HL.SW.v1.0.G022712, HL.SW.v1.0.G022723, HL.SW.v1.0.G022734, HL.SW.v1.0.G022739, HL.SW.v1.0.G022760, HL.SW.v1.0.G022761, HL.SW.v1.0.G022783, HL.SW.v1.0.G022838, HL.SW.v1.0.G022841, HL.SW.v1.0.G022847, HL.SW.v1.0.G022891, HL.SW.v1.0.G022996, HL.SW.v1.0.G023035, HL.SW.v1.0.G023050, HL.SW.v1.0.G023051, HL.SW.v1.0.G023062, HL.SW.v1.0.G023098

Regulon: HL.SW.v1.0.G015472 targets
